Carbohydrate-active enzymes of one genome, by CAZy family (locus or protein name [GenBank protein]).
Glycoside Hydrolases (GH) in 13 proteins; GlycosylTransferases (GT) in 34 proteins; Polysaccharide Lyases (PL) in 2 proteins; Carbohydrate Esterases (CE) in 1 proteins; Carbohydrate-Binding Modules (CBM) in 4 proteins

GH3 (1): SAMN05216210_1107 [SDT99593.1]
GH5 (1): SAMN05216210_0339 [SDT90175.1]
GH13 (1): SAMN05216210_0971 [SDT97657.1]
GH23 (4): SAMN05216210_2476 [SDU21842.1]; SAMN05216210_1154 [SDU00309.1]; SAMN05216210_1983 [SDU13677.1]; SAMN05216210_0580 [SDT92788.1]
GH23+CBM50+CBM50+CBM50+CBM50 (1): SAMN05216210_1078 [SDT99189.1]
GH73 (1): SAMN05216210_2200 [SDU17245.1]
GH103 (2): SAMN05216210_2259 [SDU18206.1]; SAMN05216210_2286 [SDU18656.1]
GHnc (2): SAMN05216210_1172 [SDU00580.1]; SAMN05216210_2285 [SDU18640.1]
GT2 (10): SAMN05216210_2597 [SDU23888.1]; SAMN05216210_1780 [SDU10444.1]; SAMN05216210_2129 [SDU16073.1]; SAMN05216210_2347 [SDU19682.1]; SAMN05216210_3281 [SDU34891.1]; SAMN05216210_3299 [SDU35175.1]; SAMN05216210_1853 [SDU11659.1]; SAMN05216210_1655 [SDU08323.1]; SAMN05216210_3346 [SDU35898.1]; SAMN05216210_0697 [SDT94163.1]
GT2+GT2 (1): SAMN05216210_3345 [SDU35885.1]
GT2+GT4 (1): SAMN05216210_3355 [SDU36036.1]
GT4 (4): SAMN05216210_0785 [SDT95275.1]; SAMN05216210_0688 [SDT94064.1]; SAMN05216210_0663 [SDT93762.1]; SAMN05216210_0073 [SDT87537.1]
GT9 (2): SAMN05216210_0687 [SDT94050.1]; SAMN05216210_0686 [SDT94037.1]
GT19 (1): SAMN05216210_0616 [SDT93227.1]
GT20 (1): SAMN05216210_1741 [SDU09774.1]
GT26 (1): SAMN05216210_1658 [SDU08381.1]
GT28 (1): SAMN05216210_2496 [SDU22209.1]
GT30 (1): SAMN05216210_0802 [SDT95500.1]
GT32 (1): SAMN05216210_1656 [SDU08346.1]
GT51 (3): SAMN05216210_0393 [SDT90772.1]; SAMN05216210_0222 [SDT88959.1]; SAMN05216210_0022 [SDT87121.1]
GT119 (2): SAMN05216210_2287 [SDU18673.1]; SAMN05216210_2497 [SDU22227.1]
GT121 (1): SAMN05216210_0786 [SDT95286.1]
GTnc (3): SAMN05216210_0792 [SDT95367.1]; SAMN05216210_1694 [SDU08985.1]; SAMN05216210_1652 [SDU08267.1]
PL5 (2): SAMN05216210_3289 [SDU35016.1]; SAMN05216210_3291 [SDU35040.1]
CE11 (1): SAMN05216210_2490 [SDU22100.1]
CBM50 (3): SAMN05216210_1870 [SDU11939.1]; SAMN05216210_3161 [SDU33086.1]; SAMN05216210_2330 [SDU19391.1]

The entry described above is Halopseudomonas salegens CECT 8338.